EMBL GEMs Arcobacter marinus SH 4D Col1: NAD Metabolism
Organism: Arcobacter marinus SH 4D Col1
3 reactions and 2 genes.
The model file names no subsystems; reactions are grouped by the subsystem or pathway that their identifiers have in BiGG, VMH, KEGG or MetaCyc, so a group may be only a fragment of its pathway.

reaction | equation | compartment | EC | gene rule | PMID
NMNHYD: Nicotinamide ribonucleotide phosphohydrolase | H2O + NMN => Phosphate + N Ribosylnicotinamide C11H15N2O5 | cytosol | 3.1.3.5 | WP_079577383.1 or WP_079577940.1 | -
NICRNS: Nicotinate D-ribonucleotide synthase (ATP) | ATP + Nicotinate D-ribonucleoside => ADP + H+ + Nicotinate D-ribonucleotide | cytosol | 2.7.1.173 | WP_079577383.1 or WP_079577940.1 | -
NT5C: 5'-nucleotidase | H2O + Nicotinate D-ribonucleotide => Phosphate + Nicotinate D-ribonucleoside | cytosol | 3.1.3.5 | WP_079577383.1 | -

Genes: WP_079577383.1, WP_079577940.1